Pathway: Ubiquinone and other terpenoid-quinone biosynthesis - Leucobacter sp. HNU
KEGG pathway leuc00130
Organism: Leucobacter sp. HNU (Prokaryotes > Bacteria > Actinomycetota > Leucobacter)
Genes are placed on KEGG's reference pathway by orthology. The organism may not use every step.
Only part of this genome's gene assignments is listed here.
Class: Metabolism > Metabolism of cofactors and vitamins

Reactions
* Isochorismate => 2-Succinyl-5-enolpyruvyl-6-hydroxy-3-cyclohexene-1-carboxylate. Isochorismate + 2-Oxoglutarate <=> 2-Succinyl-5-enolpyruvyl-6-hydroxy-3-cyclohexene-1-carboxylate + CO2 (R08165, EC 2.2.1.9). Catalysed by 2-succinyl-5-enolpyruvyl-6-hydroxy-3-cyclohexene-1-carboxylate synthase: menD (AB3K78_16455).
